# Vibrio aestuarianus 10_092 7MT1

Carbohydrate-active enzymes of this genome, by CAZy family (locus or protein name [GenBank protein]).
Taxonomy ID: 28171
Lineage: cellular organisms; Bacteria; Pseudomonadati; Pseudomonadota; Gammaproteobacteria; Vibrionales; Vibrionaceae; Vibrio
Glycoside Hydrolases (GH) in 40 proteins; GlycosylTransferases (GT) in 30 proteins; Carbohydrate Esterases (CE) in 3 proteins; Auxiliary Activitys (AA) in 1 proteins; Carbohydrate-Binding Modules (CBM) in 15 proteins

GH1 (1): MCL29_14085 [WDS54132.1]
GH2 (2): MCL29_10340 (EbgA) [WDS53476.1]; MCL29_19085 [WDS55895.1]
GH3 (2): MCL29_03825 (NagZ) [WDS54935.1]; MCL29_19685 [WDS56003.1]
GH5 (2): MCL29_03665 (fragment) [WDS54911.1]; MCL29_03670 (fragment) [WDS54912.1]
GH9 (1): MCL29_04200 [WDS55006.1]
GH13 (4): MCL29_02930 (TreC) [WDS54775.1]; MCL29_18410 [WDS55776.1]; MCL29_01905 [WDS54588.1]; MCL29_15090 [WDS56121.1]
GH18 (1): MCL29_14885 [WDS56087.1]
GH18+CBM5 (1): MCL29_19205 [WDS55916.1]
GH18+CBM5+CBM5 (1): MCL29_11900 [WDS53751.1]
GH18+CBM5+CBM5+CBM5 (1): MCL29_04600 [WDS55076.1]
GH20 (2): MCL29_04210 [WDS55008.1]; MCL29_10945 [WDS53588.1]
GH23 (3): MCL29_03145 (MltF) [WDS54815.1]; MCL29_03790 (SltY) [WDS54928.1]; MCL29_05140 (MltC) [WDS55175.1]
GH23+CBM50+CBM50+CBM50 (1): MCL29_10860 [WDS53572.1]
GH32 (1): MCL29_13785 [WDS54077.1]
GH36 (3): MCL29_19090 [WDS56567.1]; MCL29_03685 [WDS54915.1]; MCL29_00810 [WDS54385.1]
GH63 (1): MCL29_10315 (YgjK) [WDS53472.1]
GH73 (1): MCL29_11070 (FlgJ) [WDS53611.1]
GH77 (1): MCL29_19120 (MalQ) [WDS55900.1]
GH94 (1): MCL29_04215 [WDS55009.1]
GH102 (1): MCL29_10450 (MltA) [WDS53496.1]
GH103 (1): MCL29_01970 [WDS54600.1]
GHnc (4): MCL29_04485 [WDS55061.1]; MCL29_14540 [WDS54211.1]; MCL29_12085 (MltG) [WDS53784.1]; MCL29_02850 [WDS54764.1]
GT1 (1): MCL29_09460 [WDS53320.1]
GT2 (5): MCL29_07890 [WDS53026.1]; MCL29_12525 [WDS53864.1]; MCL29_08030 [WDS53050.1]; MCL29_08080 [WDS53060.1]; MCL29_08055 [WDS53055.1]
GT4 (1): MCL29_08050 [WDS53054.1]
GT4+CE4 (1): MCL29_07960 [WDS53039.1]
GT5 (1): MCL29_00985 (GlgA) [WDS54417.1]
GT9 (5): MCL29_07895 [WDS53027.1]; MCL29_07885 [WDS53025.1]; MCL29_07910 (fragment) [WDS53030.1]; MCL29_07930 (fragment) [WDS53034.1]; MCL29_07950 (WaaF) [WDS55566.1]
GT14 (2): MCL29_16705 (fragment) [WDS56414.1]; MCL29_16725 (fragment) [WDS56418.1]
GT19 (1): MCL29_10765 (LpxB) [WDS53553.1]
GT25 (1): MCL29_07900 [WDS53028.1]
GT28 (1): MCL29_09855 (MurG) [WDS53392.1]
GT30 (1): MCL29_07935 (WaaA) [WDS53035.1]
GT32 (1): MCL29_07940 [WDS53036.1]
GT35 (1): MCL29_19115 [WDS55899.1]
GT51 (2): MCL29_04280 (MrcB) [WDS55021.1]; MCL29_08645 [WDS53169.1]
GT119 (2): MCL29_09850 (FtsW) [WDS55575.1]; MCL29_02845 (RodA) [WDS54763.1]
GT121 (1): MCL29_07955 [WDS53038.1]
GTnc (3): MCL29_07945 [WDS53037.1]; MCL29_08040 [WDS53052.1]; MCL29_08035 [WDS53051.1]
CE9 (1): MCL29_02595 (NagA) [WDS54714.1]
CE11 (1): MCL29_09880 (LpxC) [WDS53397.1]
AA10+CBM73 (1): MCL29_18090 (GbpA) [WDS55730.1]
CBM5+CBM5 (1): MCL29_04595 [WDS55075.1]
CBM5+GH18 (1): MCL29_16510 [WDS56381.1]
CBM41+CBM48+GH13+GH13 (1): MCL29_13300 (PulA) [WDS54001.1]
CBM48+GH13 (2): MCL29_19330 (GlgX) [WDS55938.1]; MCL29_19125 (GlgB) [WDS55901.1]
CBM50 (3): MCL29_06735 [WDS55432.1]; MCL29_19525 [WDS55975.1]; MCL29_04620 (NlpD) [WDS55547.1]
CBM50+CBM50+CBM50 (1): MCL29_05810 [WDS55283.1]